EMBL GEMs Methylocaldum szegediense O 12: Nucleotide Salvage Pathway
Organism: Methylocaldum szegediense O 12
83 reactions and 55 genes.
The model file names no subsystems; reactions are grouped by the subsystem or pathway that their identifiers have in BiGG, VMH, KEGG or MetaCyc, so a group may be only a fragment of its pathway.

reaction | equation | compartment | EC | gene rule | PMID
Adenylate kinase | AMP + ATP <=> 2 ADP | cytosol | 2.7.4.3 | WP_026612136.1 | -
Adenylate cyclase | ATP => CAMP + Diphosphate | cytosol | 4.6.1.1 | WP_026609455.1 or WP_084162223.1 | -
3',5'-cyclic-nucleotide phosphodiesterase | CAMP + H2O => AMP + H+ | cytosol | 3.1.4.53 | WP_026609905.1 or WP_026612130.1 | -
ADPribose diphosphatase | ADPribose + H2O => AMP + 2 H+ + Alpha-D-Ribose 5-phosphate | cytosol | 3.6.1.13 | WP_026609157.1 or WP_036267890.1 or WP_051331599.1 or WP_084162430.1 | -
Ap4A synthetase | 2 ATP + H+ => P1,P4-Bis(5'-adenosyl) tetraphosphate + Diphosphate | cytosol | 2.7.7 | WP_026611461.1 | -
Ap4A hydrolase | P1,P4-Bis(5'-adenosyl) tetraphosphate + H2O => 2 ADP + 2 H+ | cytosol | 3.6.1.41 | WP_026610275.1 | -
ATP amine hydrolysis (spontaneous) | ATP + H+ + H2O => ITP + Ammonium | cytosol | 3.5.4.18 | none (spontaneous) | -
Adentylate kinase (ITP) | AMP + ITP <=> ADP + IDP | cytosol | - | - | -
Nucleoside-triphosphatase (ITP) | H2O + ITP => H+ + IDP + Phosphate | cytosol | 3.6.1.5 | WP_084162154.1 | -
Nucleoside triphosphate pyrophosphorylase (itp) | H2O + ITP => H+ + IMP + Diphosphate | cytosol | 3.6.1.8 | WP_026611385.1 | -
5'-nucleotidase (IMP) | H2O + IMP => Inosine + Phosphate | cytosol | 3.1.3.5 | WP_026609821.1 | -
Insosine kinase | ATP + Inosine => ADP + H+ + IMP | cytosol | 2.7.1.73 | - | -
Cytosine deaminase | Cytosine + H+ + H2O => Ammonium + Uracil | cytosol | 3.5.4.1 | WP_026611438.1 | -
Deoxyuridine phosphorylase | Deoxyuridine + Phosphate <=> 2-Deoxy-D-ribose 1-phosphate + Uracil | cytosol | 2.4.2.4 | WP_051332012.1 | -
Purine-nucleoside phosphorylase (Deoxyinosine) | Deoxyinosine + Phosphate <=> 2-Deoxy-D-ribose 1-phosphate + Hypoxanthine | cytosol | 2.4.2.4 | - | -
Thymidine phosphorylase | Phosphate + Thymidine <=> 2-Deoxy-D-ribose 1-phosphate + Thymine | cytosol | 2.4.2.4 | WP_051332012.1 | -
Hypoxanthine dehydrogenase | H2O + Hypoxanthine + Nicotinamide adenine dinucleotide => H+ + Nicotinamide adenine dinucleotide - reduced + Xanthine | cytosol | 1.17.1.4 | WP_026611696.1 or WP_026611697.1 or WP_084162326.1 | -
Xanthine dehydrogenase | H2O + Nicotinamide adenine dinucleotide + Xanthine => H+ + Nicotinamide adenine dinucleotide - reduced + Urate | cytosol | 1.17.1.4 | WP_026611696.1 or WP_026611697.1 or WP_084162326.1 | -
Xanthine phosphoribosyltransferase | 5-Phospho-alpha-D-ribose 1-diphosphate + Xanthine => Diphosphate + Xanthosine 5'-phosphate | cytosol | 2.4.2.8 | - | -
5'-nucleotidase (XMP) | H2O + Xanthosine 5'-phosphate => Phosphate + Xanthosine | cytosol | 3.1.3.5 | WP_026609821.1 | -
Hypoxanthine phosphoribosyltransferase (Hypoxanthine) | Hypoxanthine + 5-Phospho-alpha-D-ribose 1-diphosphate => IMP + Diphosphate | cytosol | 2.4.2.8 | WP_026608856.1 | -
Uracil phosphoribosyltransferase | 5-Phospho-alpha-D-ribose 1-diphosphate + Uracil => Diphosphate + UMP | cytosol | 2.4.2.9 | WP_026611149.1 | -
5'-nucleotidase (UMP) | H2O + UMP => Phosphate + Uridine | cytosol | 3.1.3.5 | WP_026609821.1 | -
Uridine kinase  ATPUridine | ATP + Uridine => ADP + H+ + UMP | cytosol | 2.7.1.48 | - | -
UMP kinase | ATP + UMP <=> ADP + UDP | cytosol | 2.7.4.4 | WP_026609212.1 or WP_036267800.1 | -
Cytidylate kinase (CMP) | ATP + CMP <=> ADP + CDP | cytosol | 2.7.4.25 | WP_036267800.1 | -
Nucleoside-diphosphate kinase (ATP:CDP) | ATP + CDP <=> ADP + CTP | cytosol | 2.7.4.6 | WP_026611619.1 | -
Nucleoside-triphosphatase (CTP) | CTP + H2O => CDP + H+ + Phosphate | cytosol | 3.6.1.5 | WP_084162154.1 | -
Ribonucleoside-diphosphate reductase (CDP) | CDP + Reduced thioredoxin => DCDP + H2O + Oxidized thioredoxin | cytosol | 1.17.4.1 | WP_026611163.1 or WP_036268239.1 or WP_036268270.1 or (WP_026608691.1 and WP_026609941.1) or (WP_051331784.1 and WP_084162128.1) | -
Cytidylate kinase (dCMP) | ATP + DCMP <=> ADP + DCDP | cytosol | 2.7.4.25 | WP_036267800.1 | -
Nucleoside-diphosphate kinase (ATP:dCDP) | ATP + DCDP <=> ADP + DCTP | cytosol | 2.7.4.6 | WP_026611619.1 | -
DCTP deaminase | DCTP + H+ + H2O => DUTP + Ammonium | cytosol | 3.5.4.13 | WP_026610236.1 | -
DUTP diphosphatase | DUTP + H2O => DUMP + H+ + Diphosphate | cytosol | 3.6.1.23 | WP_026611553.1 | -
5'-nucleotidase (dUMP) | DUMP + H2O => Deoxyuridine + Phosphate | cytosol | 3.1.3.89 | WP_026609821.1 | -
Thymidylate synthase | DUMP + 5,10-Methylenetetrahydrofolate => 7,8-Dihydrofolate + DTMP | cytosol | 2.1.1.45 | WP_026611120.1 or WP_051331837.1 | -
DTMP kinase | ATP + DTMP <=> ADP + DTDP | cytosol | 2.7.4.9 | WP_026609310.1 | -
Nucleoside-diphosphate kinase (ATP:dTDP) | ATP + DTDP <=> ADP + DTTP | cytosol | 2.7.4.6 | WP_026611619.1 | -
Nucleoside triphosphate pyrophosphorylase (dttp) | DTTP + H2O => DTMP + H+ + Diphosphate | cytosol | 3.6.1.19 | WP_026611211.1 | -
5'-nucleotidase (dTMP) | DTMP + H2O => Phosphate + Thymidine | cytosol | 3.1.3.89 | WP_026609821.1 | -
Uridylate kinase (dUMP) | ATP + DUMP <=> ADP + DUDP | cytosol | 2.7.4.9 | WP_026609212.1 | -
Nucleoside-diphosphate kinase (ATP:dUDP) | ATP + DUDP <=> ADP + DUTP | cytosol | 2.7.4.6 | WP_026611619.1 | -
Nucleoside triphosphate pyrophosphorylase (dctp) | DCTP + H2O => DCMP + H+ + Diphosphate | cytosol | 3.6.1.65 | WP_026611211.1 | -
5'-nucleotidase (dCMP) | DCMP + H2O => Deoxycytidine + Phosphate | cytosol | 3.1.3.89 | WP_026609821.1 | -
Nucleoside triphosphate pyrophosphorylase (ctp) | CTP + H2O => CMP + H+ + Diphosphate | cytosol | 3.6.1.8 | WP_026611211.1 | -
Diguanylate cyclase | 2 GTP => 2 Diphosphate + Cyclic diguanosine monophosphate | cytosol | - | WP_026608866.1 or WP_026609239.1 or WP_026609648.1 or WP_026610318.1 or WP_026611474.1 or WP_026612108.1 or WP_051331519.1 or WP_051331742.1 or WP_051331745.1 or WP_051331843.1 | -
GTP amine hydrolysis (spontaneous) | GTP + H+ + H2O => Ammonium + XTP | cytosol | - | none (spontaneous) | -
Nucleoside triphosphate pyrophosphorylase (xtp) | H2O + XTP => H+ + Diphosphate + Xanthosine 5'-phosphate | cytosol | 3.6.1.66 | WP_026611385.1 | -
Guanylate cyclase | GTP => 3',5'-Cyclic GMP + Diphosphate | cytosol | 4.6.1.2 | WP_084162223.1 | -
3',5'-cyclic-nucleotide phosphodiesterase | 3',5'-Cyclic GMP + H2O => GMP + H+ | cytosol | 3.1.4.35 | WP_026609905.1 | -
Guanylate kinase (GMP:ATP) | ATP + GMP <=> ADP + GDP | cytosol | 2.7.4.8 | WP_026609731.1 | -
5'-nucleotidase (GMP) | GMP + H2O => Guanosine + Phosphate | cytosol | 3.1.3.5 | WP_026609821.1 | -
Guanine deaminase | Guanine + H+ + H2O => Ammonium + Xanthine | cytosol | 3.5.4.3 | WP_051331827.1 | -
Guanine phosphoribosyltransferase | Guanine + 5-Phospho-alpha-D-ribose 1-diphosphate => GMP + Diphosphate | cytosol | 2.4.2.8 | WP_026608856.1 or WP_084161813.1 | -
Linear diguanylate phosphodiesterase | H2O + 5-Phosphoguanylyl(3->5)guanosine => 2 GMP + H+ | cytosol | - | - | -
Nucleoside-diphosphate kinase (ATP:GDP) | ATP + GDP <=> ADP + GTP | cytosol | 2.7.4.6 | WP_026611619.1 | -
Nucleoside-diphosphate kinase (ATP:UDP) | ATP + UDP <=> ADP + UTP | cytosol | 2.7.4.6 | WP_026611619.1 | -
Nucleoside triphosphate pyrophosphorylase (utp) | H2O + UTP => H+ + Diphosphate + UMP | cytosol | 3.6.1.8 | WP_026611211.1 | -
Nicotinate-nucleotide adenylyltransferase | ATP + H+ + Nicotinate D-ribonucleotide <=> Deamino-NAD+ + Diphosphate | cytosol | 2.7.7.18 | WP_026609481.1 | -
5'-nucleotidase (CMP) | CMP + H2O => Cytidine + Phosphate | cytosol | 3.1.3.91 | WP_026609821.1 | -
Cytidine kinase (GTP) | Cytidine + GTP => CMP + GDP + H+ | cytosol | 2.7.1.48 | - | -
5'-nucleotidase (AMP) | AMP + H2O => Adenosine + Phosphate | cytosol | 3.1.3.5 | WP_026609821.1 | -
Adenosine deaminase | Adenosine + H+ + H2O => Inosine + Ammonium | cytosol | 3.5.4.4 | WP_026612070.1 | -
Adenosine kinase | Adenosine + ATP => ADP + AMP + H+ | cytosol | 2.7.1.74 | WP_026611210.1 | -
Purine-nucleoside phosphorylase (Adenosine) | Adenosine + Phosphate <=> Adenine + Alpha-D-Ribose 1-phosphate | cytosol | 2.4.2.1 | - | -
Adenine phosphoribosyltransferase | Adenine + 5-Phospho-alpha-D-ribose 1-diphosphate => AMP + Diphosphate | cytosol | 2.4.2.8 | WP_084161813.1 | -
Nucleoside-triphosphatase (GTP) | GTP + H2O => GDP + H+ + Phosphate | cytosol | 3.6.5.6 | WP_084162154.1 | -
Nucleoside triphosphate pyrophosphorylase (gtp) | GTP + H2O => GMP + H+ + Diphosphate | cytosol | 3.6.1.8 | WP_026609654.1 or WP_026611211.1 | -
Nucleoside triphosphate pyrophosphorylase (atp) | ATP + H2O => AMP + H+ + Diphosphate | cytosol | 3.6.1.8 | WP_026611211.1 | -
Ribonucleoside-diphosphate reductase (ADP) | ADP + Reduced thioredoxin => DADP + H2O + Oxidized thioredoxin | cytosol | 1.17.4.1 | WP_026611163.1 or WP_036268239.1 or WP_036268270.1 or (WP_026608691.1 and WP_026609941.1) or (WP_051331784.1 and WP_084162128.1) | -
Deoxyadenylate kinase | ATP + DAMP <=> ADP + DADP | cytosol | 2.7.4.3 | WP_026611221.1 or WP_026612136.1 | -
Nucleoside-diphosphate kinase (ATP:dADP) | ATP + DADP <=> ADP + DATP | cytosol | 2.7.4.6 | WP_026611619.1 | -
DATP amine hydrolysis (spontaneous) | DATP + H+ + H2O => DITP + Ammonium | cytosol | - | none (spontaneous) | -
Nucleoside triphosphate pyrophosphorylase (ditp) | DITP + H2O => DIMP + H+ + Diphosphate | cytosol | 3.6.1.66 | WP_026611385.1 | -
5'-nucleotidase (dIMP) | DIMP + H2O => Deoxyinosine + Phosphate | cytosol | - | WP_026609821.1 | -
Nucleoside triphosphate pyrophosphorylase (datp) | DATP + H2O => DAMP + H+ + Diphosphate | cytosol | 3.6.1.19 | WP_026611211.1 | -
5'-nucleotidase (dAMP) | DAMP + H2O => Deoxyadenosine + Phosphate | cytosol | 3.1.3.89 | WP_026609821.1 | -
Deoxyadenosine deaminase | Deoxyadenosine + H+ + H2O => Deoxyinosine + Ammonium | cytosol | 3.5.4.4 | WP_026612070.1 | -
Ribonucleoside-diphosphate reductase (GDP) | GDP + Reduced thioredoxin => DGDP + H2O + Oxidized thioredoxin | cytosol | 1.17.4.1 | WP_026611163.1 or WP_036268239.1 or WP_036268270.1 or (WP_026608691.1 and WP_026609941.1) or (WP_051331784.1 and WP_084162128.1) | -
Deoxyguanylate kinase (dGMP:ATP) | ATP + DGMP <=> ADP + DGDP | cytosol | 2.7.4.8 | WP_026609731.1 | -
Nucleoside-diphosphate kinase (ATP:dGDP) | ATP + DGDP <=> ADP + DGTP | cytosol | 2.7.4.6 | WP_026611619.1 | -
Nucleoside triphosphate pyrophosphorylase (dgtp) | DGTP + H2O => DGMP + H+ + Diphosphate | cytosol | 3.6.1.19 | WP_026609654.1 or WP_026611211.1 | -
5'-nucleotidase (dGMP) | DGMP + H2O => Deoxyguanosine + Phosphate | cytosol | 3.1.3.89 | WP_026609821.1 | -
Ribonucleoside-diphosphate reductase (UDP) | Reduced thioredoxin + UDP => DUDP + H2O + Oxidized thioredoxin | cytosol | 1.17.4.1 | WP_026611163.1 or WP_036268239.1 or WP_036268270.1 or (WP_026608691.1 and WP_026609941.1) or (WP_051331784.1 and WP_084162128.1) | -

Genes: WP_026612070.1, WP_026612136.1, WP_026609455.1, WP_084162223.1, WP_026611210.1, WP_026609157.1, WP_036267890.1, WP_051331599.1, WP_084162430.1, WP_084161813.1, WP_026610275.1, WP_026611461.1, WP_026611438.1, WP_036267800.1, WP_026611221.1, WP_026610236.1, WP_026609731.1, WP_026608866.1, WP_026609239.1, WP_026609648.1, WP_026610318.1, WP_026611474.1, WP_026612108.1, WP_051331519.1, WP_051331742.1, WP_051331745.1, WP_051331843.1, WP_026609310.1, WP_051332012.1, WP_026611553.1, WP_051331827.1, WP_026608856.1, WP_026611696.1, WP_026611697.1, WP_084162326.1, WP_026611619.1, WP_026609481.1, WP_026609821.1, WP_084162154.1, WP_026609654.1, WP_026611211.1, WP_026611385.1, WP_026609905.1, WP_026612130.1, WP_026611163.1, WP_036268239.1, WP_036268270.1, WP_026608691.1, WP_026609941.1, WP_051331784.1, WP_084162128.1, WP_026611120.1, WP_051331837.1, WP_026609212.1, WP_026611149.1